Cobalamine/B12 biosynthesis in Cycloclasticus zancles 78-ME

Genome GCF_000442595.1 (Gammaproteobacteria); 3 of 24 orthologous groups present.

- CysG, Uroporphyrinogen-III C-methyltransferase (COG0007; EC 2.1.1.107): CYCME_RS11655 (WP_015005085.1, 459 aa)
- PduO, Cob(II)alamin adenosyltransferase (COG2096; EC 2.5.1.17): CYCME_RS10840 (WP_020933038.1, 188 aa)
- SirB, Sirohydrochlorin ferrochelatase (COG2138; EC 4.99.1.3): CYCME_RS09410 (WP_020932864.1, 126 aa)
Not found in this genome: CobF (COG2243), CobJ (COG1010), CobM (COG2875), CobK (COG2099), CobL (COG2241), CobL (COG2242), CobH (COG2082), CobB (COG1797), CobN (COG1429), CobT2 (COG4547), BtuR (COG2109), CobQ (COG1492), CbiB (COG1270), CobY (COG2266), CobU (COG2087), CobS (COG0368), CbiK (COG4822), CbiG (COG2073), CbiD (COG1903), CobT (COG2038), CbiZ (COG1865)
